trehalose biosynthesis I

Organism: Arabidopsis thaliana Ler
Source: LerCyc enzyme list, placed on PMN pathways by enzyme name (computationally predicted pathway/genome database)

Reactions in order:
1. UDP-α-D-glucose + D-glucopyranose 6-phosphate => α,α-trehalose 6-phosphate + UDP + H+ (EC 2.4.1.15; TREHALOSE6PSYN-RXN)
   enzyme: trehalose-6-phosphate synthase, encoded by GENE-AXX17_AT1G62040, GENE-AXX17_AT1G64420, GENE-AXX17_AT1G06030, GENE-AXX17_AT1G53230, GENE-AXX17_AT2G14040, GENE-AXX17_AT1G17790, GENE-AXX17_AT4G31680, GENE-AXX17_AT1G25040, GENE-AXX17_AT4G20890, GENE-AXX17_AT1G73230
2. α,α-trehalose 6-phosphate + H2O => α,α-trehalose + phosphate (EC 3.1.3.12; TREHALOSEPHOSPHA-RXN)
   enzyme: trehalose-6-phosphate phosphatase, encoded by GENE-AXX17_AT1G62040, GENE-AXX17_AT5G64880, GENE-AXX17_AT4G26220, GENE-AXX17_AT4G45170, GENE-AXX17_AT5G50260, GENE-AXX17_AT4G14000, GENE-AXX17_AT1G72690, GENE-AXX17_AT2G17760, GENE-AXX17_AT5G09720, GENE-AXX17_AT1G36670, GENE-AXX17_AT1G23290

Genes (20): GENE-AXX17_AT1G62040, GENE-AXX17_AT1G64420, GENE-AXX17_AT1G06030, GENE-AXX17_AT1G53230, GENE-AXX17_AT2G14040, GENE-AXX17_AT1G17790, GENE-AXX17_AT4G31680, GENE-AXX17_AT1G25040, GENE-AXX17_AT4G20890, GENE-AXX17_AT1G73230, GENE-AXX17_AT5G64880, GENE-AXX17_AT4G26220, GENE-AXX17_AT4G45170, GENE-AXX17_AT5G50260, GENE-AXX17_AT4G14000, GENE-AXX17_AT1G72690, GENE-AXX17_AT2G17760, GENE-AXX17_AT5G09720, GENE-AXX17_AT1G36670, GENE-AXX17_AT1G23290

Identifier: TRESYN-PWY
Synonyms: trehalose biosynthesis
Pathway class: Trehalose Biosynthesis
Linked pathways: α,α-trehalose -> trehalose degradation II (cytosolic)
Evidence in the reference record: experimental

Summary (from the reference record of this pathway):
General Information: α,α-trehalose is a disaccharide widespread among microorganisms and invertebrates [PMID 4377836], where it plays a role in stress protection, particularly with regard to desiccation, freezing, and heat stress [PMID 2256682, 9302019]. Until recently, it was thought that plants did not produce trehalose. However, using GC-MS and NMR analysis, trehalose was shown to be produced in Arabidopsis [PMID 11520870]. In fact, an Arabidopsis mutant with a T-DNA insertion disrupting AtTPS1 is embryo lethal, indicating that trehalose synthesis plays an essential role in plants [PMID 11851922]. The biosynthesis pathway is the same for all species and comprises two steps: the formation of α,α-trehalose 6-phosphate from glucose and glucose 6-phosphate by a trehalose-6-phosphate synthase (TPS) and the conversion of this compound into trehalose by a trehalose-phosphatase (TPP). In Arabidopsis, a large number of genes were shown to be structurally related to both TPSs and TPPs [PMID 11701378], however, only a handful have been shown so far to possess those activities [PMID 11520870].
